One subsystem of EMBL GEMs Tumebacillus flagellatus GST4, a genome-scale metabolic model of Tumebacillus flagellatus GST4: 4 reactions and 6 genes.
The model file names no subsystems; reactions are grouped by the subsystem or pathway that their identifiers have in BiGG, VMH, KEGG or MetaCyc, so a group may be only a fragment of its pathway.

1. Methylglyoxal synthase, EC 4.2.3.3
   Dihydroxyacetone phosphate -> Methylglyoxal + Phosphate  (cytosol)
   Genes: WP_038085399.1 or WP_038091796.1 (can also be spontaneous)

2. Aldose reductase (methylglyoxal), EC 1.1.1.-
   H+ + Methylglyoxal + NADPH -> Acetol + NADP+  (cytosol)
   Genes: WP_038084794.1 or WP_038085541.1

3. Lactoylglutathione lyase, EC 4.4.1.5
   Reduced glutathione + Methylglyoxal -> (R)-S-Lactoylglutathione  (cytosol)
   Genes: WP_038083303.1

4. Hydroxyacylglutathione hydrolase, EC 3.1.2.6
   H2O + (R)-S-Lactoylglutathione -> Reduced glutathione + H+ + D-Lactate  (cytosol)
   Genes: WP_038084953.1

Subsystem: Methylglyoxal Metabolism